CTSL3P
Organism: Homo sapiens
Evidence: text mining, prediction, high-throughput screens or automatic expansion of pathway diagrams; not curated as such by hand
Identifier: Q5NE16
Protein name: Putative inactive cathepsin L-like protein CTSL3P

Text-mined or predicted regulation:
Transcription factors without a cited paper, each regulates transcription of CTSL3P: CEBPA, CTCF, ESR1, FOS, FOXA1, GATA3, MITF, SOX2, STAT1, TFAP2C, TP53 [PAZAR, DoRothEA confidence D]

Intercellular roles and location: intracellular